Gut microbiome atlas model msp_1208: Lysine biosynthesis
Organism: unclassified Lactobacillus (metagenomic species pangenome msp_1208)
11 reactions.
The model file names no subsystems; reactions are grouped by the subsystem or pathway that their identifiers have in BiGG, VMH, KEGG or MetaCyc, so a group may be only a fragment of its pathway.

reaction | equation | compartment | EC | gene rule | PMID
L-2-Aminoadipate:2-oxoglutarate aminotransferase | 2-Oxoglutarate + L-2-Aminoadipate ⇌ L-Glutamate + 2-Oxoadipate | cytosol | 2.6.1.39 | - | -
Acetyl-L,L-diaminopimelate aminotransferase | 2-Oxoglutarate + N-acetyl-LL-2,6-diaminopimelate ⇌ L-Glutamate + L-2-Acetamido-6-oxopimelate | cytosol | 2.6.1.- | - | -
Acetyl-CoA:L-2,3,4,5-tetrahydrodipicolinate N2-acetyltransferase | H2O + Acetyl-CoA + tetrahydrodipicolinate ⇌ CoA + L-2-Acetamido-6-oxopimelate | cytosol | 2.3.1.89 | - | -
N6-Acetyl-LL-2,6-diaminoheptanedioate amidohydrolase | H2O + N-acetyl-LL-2,6-diaminopimelate → Acetate + LL-2,6-Diaminopimelate | cytosol | 3.5.1.47 | - | -
N-Succinyl-LL-2,6-diaminoheptanedioate amidohydrolase | H2O + N-Succinyl-L-2,6-diaminopimelate ⇌ Succinate + LL-2,6-Diaminopimelate | cytosol | 3.5.1.18 | - | -
LL-2,6-Diaminoheptanedioate 2-epimerase | LL-2,6-Diaminopimelate ⇌ meso-2,6-Diaminopimelate | cytosol | 5.1.1.7 | - | -
meso-2,6-Diaminoheptanedioate carboxy-lyase | H+ + meso-2,6-Diaminopimelate → CO2 + L-Lysine | cytosol | 4.1.1.20 | - | -
UDP-N-acetylmuramoyl-L-alanyl-D-glutamate:meso-2,6- | ATP + meso-2,6-Diaminopimelate + UDP-N-acetylmuramoyl-L-alanyl-D-glutamate → ADP + Phosphate + H+ + UDP-N-acetylmuramoyl-L-alanyl-D-gamma-glutamyl-meso-2-6-diaminopimelate | cytosol | 6.3.2.13 | - | -
UDP-N-acetylmuramoyl-L-alanyl-D-glutamyl-meso-2,6- | ATP + Ala-Ala + UDP-N-acetylmuramoyl-L-alanyl-D-gamma-glutamyl-meso-2-6-diaminopimelate → ADP + Phosphate + H+ + UDP-N-acetylmuramoyl-L-alanyl-D-glutamyl-6-carboxy-L-lysyl-D-alanyl- D-alanine | cytosol | 6.3.2.10, 6.3.2.15 | - | -
2,3,4,5-Tetrahydrodipicolinate:NAD+ oxidoreductase | NAD + tetrahydrodipicolinate ⇌ NADH + H+ + Dihydrodipicolinate | cytosol | 1.3.1.26 | - | -
2,3,4,5-Tetrahydrodipicolinate:NADP+ oxidoreductase | NADP + tetrahydrodipicolinate ⇌ NADPH + H+ + Dihydrodipicolinate | cytosol | 1.3.1.26 | - | -